Organism: Marinomonas aquiplantarum. Proteins placed by automatic annotation (unreviewed entries).

Member: pyruvate, water dikinase (EC 2.7.9.2). Genes: DFP76_103383 (A0A366D3N7)
  pyruvate + ATP + H2O = phosphoenolpyruvate + AMP + phosphate + 2 H(+) [RHEA:11364]
Member: glucose-6-phosphate isomerase (EC 5.3.1.9). Genes: pgi (DFP76_101254, A0A366D9P0)
  alpha-D-glucose 6-phosphate = beta-D-fructose 6-phosphate [RHEA:11816]
Member: triose-phosphate isomerase (EC 5.3.1.1). Genes: tpiA (DFP76_102219, A0A366D434)
  D-glyceraldehyde 3-phosphate = dihydroxyacetone phosphate [RHEA:18585]
Member: phosphoenolpyruvate carboxykinase (ATP) (EC 4.1.1.49). Genes: pckA (DFP76_11522, A0A366CT10)
  oxaloacetate + ATP = phosphoenolpyruvate + ADP + CO2 [RHEA:18617]

Pathway: gluconeogenesis (carbohydrate biosynthesis) in Marinomonas aquiplantarum.
